Pentose and glucuronate interconversion in Citrobacter rodentium ICC168

Class: Carbohydrate metabolism. Proteins placed by automatic annotation (unreviewed entries).

Member: tagaturonate reductase (EC 1.1.1.58). Genes: uxaB (ROD_15221, D2TIF9)
  D-altronate + NAD(+) = keto-D-tagaturonate + NADH + H(+) [RHEA:17813]
Member: mannonate dehydratase (EC 4.2.1.8). Genes: uxuA (ROD_46091, D2TP71), uxuA (ROD_23021, D2TRK3)
  D-mannonate = 2-dehydro-3-deoxy-D-gluconate + H2O [RHEA:20097]
Member: glucuronate isomerase (EC 5.3.1.12). Genes: uxaC (ROD_14831, D2TIC0), uxaC (ROD_47951, D2TR07)
  aldehydo-D-galacturonate = keto-D-tagaturonate [RHEA:27702]
  D-glucuronate = D-fructuronate [RHEA:13049]
